Pentose and glucuronate interconversions in Terribacillus halophilus T h1
Subsystem of EMBL GEMs Terribacillus halophilus T h1, a genome-scale metabolic model of Terribacillus halophilus T h1. It holds 3 reactions and 2 genes.
The model file names no subsystems; reactions are grouped by the subsystem or pathway that their identifiers have in BiGG, VMH, KEGG or MetaCyc, so a group may be only a fragment of its pathway.

1. Ribitol transport in via proton symporter (Rbtt2)
   H+ [extracellular space] + Ribitol [extracellular space] -> H+ [cytosol] + Ribitol [cytosol]
   Genes: WP_077310625.1

2. Ribitol dehydrogenase (RBTDG), EC 1.1.1.56
   Nicotinamide adenine dinucleotide + Ribitol <-> H+ + Nicotinamide adenine dinucleotide - reduced + D-Ribulose  (cytosol)

3. RBK Dr (RBK_Dr), EC 2.7.1.16, 2.7.1.47
   ATP + D-Ribulose -> ADP + H+ + D-Ribulose 5-phosphate  (cytosol)
   Genes: WP_077304990.1